Organism: Utricularia gibba
Source: MapMan bin assignment (PLAZA 5.0)

Genes assigned to this bin (2):
- unitig_26.g9147
- unitig_749.g14205

MapMan bin: Redox homeostasis > thiol-based redox regulation > peroxiredoxin activities > typical 2-Cys peroxiredoxin (2-CysPrx)
Identifier: 10.4.2.1
Parent bin: Redox homeostasis > thiol-based redox regulation > peroxiredoxin activities
